# DNA replication - Cupriavidus cauae
KEGG pathway ccax03030
Organism: Cupriavidus cauae (Prokaryotes > Bacteria > Betaproteobacteria > Cupriavidus)
The steps and any description are KEGG's general ones. This genome's genes are matched to them by orthology.
Class: Genetic Information Processing > Replication and repair

## Genes
- dnaQ (KZ686_13590): DNA polymerase III subunit epsilon [K02342; EC 2.7.7.7]
- KZ686_19290: 3'-5' exoribonuclease [K02342; EC 2.7.7.7]
- dnaE (KZ686_07955): DNA polymerase III subunit alpha [K02337; EC 2.7.7.7]
- KZ686_13290: DNA polymerase III subunit gamma/tau [K02343; EC 2.7.7.7]
- KZ686_11050: DNA polymerase III subunit delta' [K02341; EC 2.7.7.7]
- holA (KZ686_00910): DNA polymerase III subunit delta [K02340; EC 2.7.7.7]
- KZ686_06310: DNA polymerase III subunit chi [K02339; EC 2.7.7.7]
- dnaN (KZ686_03880): DNA polymerase III subunit beta [K02338; EC 2.7.7.7]
- KZ686_12725: replicative DNA helicase [K02314; EC 5.6.2.3]
- dnaG (KZ686_14545): DNA primase [K02316; EC 2.7.7.101]
- KZ686_05800: single-stranded DNA-binding protein [K03111]
- rnhA (KZ686_13585): ribonuclease HI [K03469; EC 3.1.26.4]
- rnhB (KZ686_12270): ribonuclease HII [K03470; EC 3.1.26.4]
- polA (KZ686_14630): DNA polymerase I [K02335; EC 2.7.7.7]
- ligA (KZ686_12370): NAD-dependent DNA ligase LigA [K01972; EC 6.5.1.2]
